Organism: Vibrio ziniensis. Proteins placed by automatic annotation (unreviewed entries).

Sub-pathway: L-valine from pyruvate
Step 1 of 4: acetolactate synthase (EC 2.2.1.6). Genes: G5S32_00105 (A0A6G7CEL0), G5S32_02090 (A0A6G7CFH1), ilvN (G5S32_02095, A0A6G7CFJ4)
  2 pyruvate + H(+) = (2S)-2-acetolactate + CO2 [RHEA:25249]
Step 2 of 4: ketol-acid reductoisomerase (NADP(+)) (EC 1.1.1.86); ketol-acid reductoisomerase [NAD(P)(+)] (EC 1.1.1.383). Genes: ilvC (G5S32_00285, A0A6G7CEI6)
  (2R)-2,3-dihydroxy-3-methylbutanoate + NADP(+) = (2S)-2-acetolactate + NADPH + H(+) [RHEA:22068]
  (2R,3R)-2,3-dihydroxy-3-methylpentanoate + NADP(+) = (S)-2-ethyl-2-hydroxy-3-oxobutanoate + NADPH + H(+) [RHEA:13493]
Step 3 of 4: dihydroxy-acid dehydratase (EC 4.2.1.9). Genes: ilvD (G5S32_00095, A0A6G7CEL4)
  (2R,3R)-2,3-dihydroxy-3-methylpentanoate = (S)-3-methyl-2-oxopentanoate + H2O [RHEA:27694]
  (2R)-2,3-dihydroxy-3-methylbutanoate = 3-methyl-2-oxobutanoate + H2O [RHEA:24809]
Step 4 of 4: branched-chain-amino-acid transaminase (EC 2.6.1.42). Genes: G5S32_06360 (A0A6G7CHW2)
  L-isoleucine + 2-oxoglutarate = (S)-3-methyl-2-oxopentanoate + L-glutamate [RHEA:24801]
  L-valine + 2-oxoglutarate = 3-methyl-2-oxobutanoate + L-glutamate [RHEA:24813]
  L-leucine + 2-oxoglutarate = 4-methyl-2-oxopentanoate + L-glutamate [RHEA:18321]

Pathway: L-valine biosynthesis (amino-acid biosynthesis) in Vibrio ziniensis.
